Glycine and Serine Metabolism in Gemmobacter aquatilis DSM 3857
Subsystem of EMBL GEMs Gemmobacter aquatilis DSM 3857, a genome-scale metabolic model of Gemmobacter aquatilis DSM 3857. It holds 9 reactions and 9 genes.
The model file names no subsystems; reactions are grouped by the subsystem or pathway that their identifiers have in BiGG, VMH, KEGG or MetaCyc, so a group may be only a fragment of its pathway.

1. D-serine dehydrogenase
   Nicotinamide adenine dinucleotide phosphate + D-Serine <-> 2-Aminomalonate semialdehyde + H+ + Nicotinamide adenine dinucleotide phosphate - reduced  (cytosol)
   Genes: WP_091303464.1

2. L-serine dehydrogenase, EC 1.1.1.276
   Nicotinamide adenine dinucleotide phosphate + L-Serine <-> 2-Aminomalonate semialdehyde + H+ + Nicotinamide adenine dinucleotide phosphate - reduced  (cytosol)
   Genes: WP_091303464.1

3. Glycerate kinase, EC 2.7.1.31
   ATP + (R)-Glycerate -> D-Glycerate 2-phosphate + ADP + H+  (cytosol)
   Genes: WP_091301865.1

4. Phosphoglycerate dehydrogenase, EC 1.1.1.95
   3-Phospho-D-glycerate + Nicotinamide adenine dinucleotide -> 3-Phosphohydroxypyruvate + H+ + Nicotinamide adenine dinucleotide - reduced  (cytosol)
   Genes: WP_091295086.1 or WP_091296578.1 or WP_091303504.1

5. Phosphoserine transaminase, EC 2.6.1.52
   3-Phosphohydroxypyruvate + L-Glutamate -> 2-Oxoglutarate + O-Phospho-L-serine  (cytosol)
   Genes: WP_091296575.1

6. Phosphoserine phosphatase (L-serine), EC 3.1.3.3
   H2O + O-Phospho-L-serine -> Phosphate + L-Serine  (cytosol)
   Genes: WP_091302463.1

7. Glycine hydroxymethyltransferase, reversible, EC 2.1.2.1
   L-Serine + 5,6,7,8-Tetrahydrofolate <-> Glycine + H2O + 5,10-Methylenetetrahydrofolate  (cytosol)
   Genes: WP_091301641.1

8. L-serine deaminase, EC 4.3.1.19
   L-Serine -> Ammonium + Pyruvate  (cytosol)
   Genes: WP_091302170.1

9. D-serine deaminase, EC 4.3.1.18
   D-Serine -> Ammonium + Pyruvate  (cytosol)
   Genes: WP_091302170.1